Glycine and Serine Metabolism in Nocardia asteroides NBRC 15531
Subsystem of EMBL GEMs Nocardia asteroides NBRC 15531, a genome-scale metabolic model of Nocardia asteroides NBRC 15531. It holds 9 reactions and 10 genes.
The model file names no subsystems; reactions are grouped by the subsystem or pathway that their identifiers have in BiGG, VMH, KEGG or MetaCyc, so a group may be only a fragment of its pathway.

- NADP+ + D-Serine <-> 2-Aminomalonate semialdehyde + H+ + NADPH in the cytosol. D-serine dehydrogenase, encoded by cmrA [WP_019045610_1] or WP_051719410.1.
- NADP+ + L-Serine <-> 2-Aminomalonate semialdehyde + H+ + NADPH in the cytosol. L-serine dehydrogenase (EC 1.1.1.276), encoded by cmrA [WP_019045610_1] or WP_051719410.1.
- ATP + (R)-Glycerate -> D-Glycerate 2-phosphate + ADP + H+ in the cytosol. Glycerate kinase (EC 2.7.1.31), encoded by EL493_RS02730 [WP_022566707_1].
- 3-Phospho-D-glycerate + NAD+ -> 3-Phosphohydroxypyruvate + H+ + NADH in the cytosol. Phosphoglycerate dehydrogenase (EC 1.1.1.95), encoded by serA [WP_019048278_1].
- 3-Phosphohydroxypyruvate + L-Glutamate -> 2-Oxoglutarate + O-Phospho-L-serine in the cytosol. Phosphoserine transaminase (EC 2.6.1.52), encoded by serC [WP_019044935_1].
- H2O + O-Phospho-L-serine -> Phosphate + L-Serine in the cytosol. Phosphoserine phosphatase (L-serine) (EC 3.1.3.3), encoded by WP_019048420.1 or EL493_RS00450 [WP_051719443_1].
- L-Serine + 5,6,7,8-Tetrahydrofolate <-> Glycine + H2O + 5,10-Methylenetetrahydrofolate in the cytosol. Glycine hydroxymethyltransferase, reversible (EC 2.1.2.1), encoded by WP_019048989.1.
- L-Serine -> Ammonium + Pyruvate in the cytosol. L-serine deaminase (EC 4.3.1.19), encoded by ilvA [WP_019046489_1].
- NAD+ + L-Threonine -> L-2-Amino-3-oxobutanoate + H+ + NADH in the cytosol. L-threonine dehydrogenase (EC 1.1.1.103), encoded by WP_019050471.1.